Organism: Davidia involucrata
Source: MapMan bin assignment (PLAZA 5.0)

Genes assigned to this bin (1):
- Dinv33289

MapMan bin: RNA processing > organelle machinery > RNA modification > C-to-U RNA editing > PPR-type RNA editing factor activities > RNA editing factor (MEF14)
Identifier: 16.11.3.3.4.12
Parent bin: RNA processing > organelle machinery > RNA modification > C-to-U RNA editing > PPR-type RNA editing factor activities
